Gut microbiome atlas model msp_0395: Valine, leucine and isoleucine biosynthesis
Organism: Brachyspira sp. CAG:700 (metagenomic species pangenome msp_0395)
12 reactions.
The model file names no subsystems; reactions are grouped by the subsystem or pathway that their identifiers have in BiGG, VMH, KEGG or MetaCyc, so a group may be only a fragment of its pathway.

1. rxn00735, EC 1.1.1.85
   NADH + CO2 + 2-Oxobutyrate <-> NAD + D-erythro-3-Methylmalate  (cytosol)

2. rxn02751
   H2O + Citraconate <-> D-erythro-3-Methylmalate  (cytosol)

3. 3-Carboxy-3-hydroxy-4-methylpentanoate 3-methyl-2-oxobutanoate-lyase (rxn00902), EC 2.3.3.13, 4.1.3.12
   H2O + Acetyl-CoA + 3-Methyl-2-oxobutanoate -> CoA + H+ + 2-Isopropylmalate  (cytosol)

4. 2-Isopropylmalate hydro-lyase (rxn02789), EC 4.2.1.33
   2-Isopropylmalate <-> H2O + 2-Isopropylmaleate  (cytosol)

5. 3-Isopropylmalate hydro-lyase (rxn02811), EC 4.2.1.33
   3-Isopropylmalate <-> H2O + 2-Isopropylmaleate  (cytosol)

6. (R)-2-Methylmalate hydro-lyase (rxn02749), EC 4.2.1.35
   D-Citramalate <-> H2O + Citraconate  (cytosol)

7. 3-Isopropylmalate:NAD+ oxidoreductase (rxn03062), EC 1.1.1.85
   NAD + 3-Isopropylmalate <-> NADH + H+ + 2-isopropyl-3-oxosuccinate  (cytosol)

8. (R)-2,3-Dihydroxy-3-methylbutanoate:NADP+ oxidoreductase (rxn03068), EC 1.1.1.86
   NADPH + H+ + 2-Oxo-3-hydroxyisovalerate -> NADP + 2,3-Dihydroxy-isovalerate  (cytosol)

9. 2-aceto-2-hydroxybutanoate synthase (rxn08043), EC 4.1.3.18
   Pyruvate + H+ + 2-Oxobutyrate -> CO2 + 2-Aceto-2-hydroxybutanoate  (cytosol)

10. (S)-2-Aceto-2-hydroxybutanoate:NADP+ oxidoreductase (isomerizing) (rxn03436), EC 1.1.1.86, 5.4.99.3
   2-Aceto-2-hydroxybutanoate <-> (R)-3-Hydroxy-3-methyl-2-oxopentanoate  (cytosol)

11. (R)-2,3-Dihydroxy-3-methylpentanoate:NADP+ oxidoreductase (rxn03435), EC 1.1.1.86
   NADPH + H+ + (R)-3-Hydroxy-3-methyl-2-oxopentanoate -> NADP + 2,3-Dihydroxy-3-methylvalerate  (cytosol)

12. (R)-2,3-Dihydroxy-3-methylpentanoate hydro-lyase (rxn03437), EC 4.2.1.9
   2,3-Dihydroxy-3-methylvalerate -> H2O + 3MOP  (cytosol)